Phospholipid metabolism in Desulfurobacterium thermolithotrophum DSM 11699

Class: Lipid metabolism. Proteins placed by automatic annotation (unreviewed entries).

Member: acyl phosphate:glycerol-3-phosphate acyltransferase (EC 2.3.1.275). Genes: plsY (Dester_0005, F0S0D8)
  an acyl phosphate + sn-glycerol 3-phosphate = a 1-acyl-sn-glycero-3-phosphate + phosphate [RHEA:34075]
Member: phosphate acyltransferase (EC 2.3.1.274). Genes: plsX (Dester_0883, F0S3V1)
  a fatty acyl-[ACP] + phosphate = an acyl phosphate + holo-[ACP] [RHEA:42292]
